# Protein biosynthesis > cytosolic ribosome > large subunit (LSU) > LSU processome component > ITS1 rRNA removal > BRX1 assembly factor

Organism: Ostreococcus lucimarinus
Source: MapMan bin assignment (Mercator4 X4, Ensembl Plants 39)

Genes assigned to this bin (1):
- OSTLU_34162 (predicted protein)

Identifier: 17.1.1.2.15.1
Parent bin: Protein biosynthesis > cytosolic ribosome > large subunit (LSU) > LSU processome component > ITS1 rRNA removal
